Phospholipid metabolism in Mediterraneibacter butyricigenes

Class: Lipid metabolism. Proteins placed by automatic annotation (unreviewed entries).

Member: acyl phosphate:glycerol-3-phosphate acyltransferase (EC 2.3.1.275). Genes: plsY (KGMB01110_02760, A0A391NZ61)
  an acyl phosphate + sn-glycerol 3-phosphate = a 1-acyl-sn-glycero-3-phosphate + phosphate [RHEA:34075]
Member: phosphate acyltransferase (EC 2.3.1.274). Genes: plsX (KGMB01110_28560, A0A391P525)
  a fatty acyl-[ACP] + phosphate = an acyl phosphate + holo-[ACP] [RHEA:42292]
